Pathway: Fatty acid degradation - Paenibacillus hunanensis
KEGG pathway phk00071
Organism: Paenibacillus hunanensis (Prokaryotes > Bacteria > Bacilli > Paenibacillus)
Projected from a reference pathway through KEGG orthologs, so not all of it need apply to this organism.
Class: Metabolism > Lipid metabolism

Reactions:
- Primary alcohol <=> Aldehyde. Primary alcohol + NAD+ <=> Aldehyde + NADH + H+ (R00623, EC 1.1.1.1). Catalysed by S-(hydroxymethyl)glutathione dehydrogenase / alcohol dehydrogenase: SK066_12270; acetaldehyde dehydrogenase / alcohol dehydrogenase: adhE (SK066_08770).
- Aldehyde <=> Fatty acid. Aldehyde + NAD+ + H2O <=> Fatty acid + NADH + H+ (R00631, EC 1.2.1.3). Catalysed by aldehyde dehydrogenase (NAD+): SK066_21590.
- Fatty acid => alpha-Hydroxy fatty acid. [Reduced NADPH---hemoprotein reductase] + Fatty acid + Oxygen <=> alpha-Hydroxy fatty acid + [Oxidized NADPH---hemoprotein reductase] + H2O (R04121, EC 1.14.14.1). Catalysed by cytochrome P450 / NADPH-cytochrome P450 reductase: SK066_22710.
